Fatty acid beta-oxidation in Paenibacillus glucanolyticus

Class: Lipid metabolism. Proteins placed by automatic annotation (unreviewed entries).

Member: 3-hydroxyacyl-CoA dehydrogenase (EC 1.1.1.35). Genes: AWU65_11200 (A0A163J8X9)
  a (3S)-3-hydroxyacyl-CoA + NAD(+) = a 3-oxoacyl-CoA + NADH + H(+) [RHEA:22432]
